Histidine metabolism - Vibrio paracholerae
KEGG pathway vpl00340
Organism: Vibrio paracholerae (Prokaryotes > Bacteria > other Gammaproteobacteria > Vibrio)
Derived from the reference map by orthology, which does not show that the pathway is active here.
Class: Metabolism > Amino acid metabolism

Histidine biosynthesis, PRPP => histidine (module M00026, complete in this genome)
Step 1: 5-Phospho-alpha-D-ribose 1-diphosphate <=> 1-(5-Phospho-D-ribosyl)-ATP. 1-(5-Phospho-D-ribosyl)-ATP + Diphosphate <=> ATP + 5-Phospho-alpha-D-ribose 1-diphosphate (R01071, EC 2.4.2.17). Catalysed by ATP phosphoribosyltransferase: hisG_1 (SA104470976_00882).
Step 2: 1-(5-Phospho-D-ribosyl)-ATP => Phosphoribosyl-AMP. 1-(5-Phospho-D-ribosyl)-ATP + H2O <=> Phosphoribosyl-AMP + Diphosphate (R04035, EC 3.6.1.31). Catalysed by phosphoribosyl-AMP cyclohydrolase / phosphoribosyl-ATP pyrophosphohydrolase: SA104470976_00890.
Step 3: Phosphoribosyl-AMP => 5-(5-Phospho-D-ribosylaminoformimino)-1-(5-phosphoribosyl)-imidazole-4-carboxamide. Phosphoribosyl-AMP + H2O <=> 5-(5-Phospho-D-ribosylaminoformimino)-1-(5-phosphoribosyl)-imidazole-4-carboxamide (R04037, EC 3.5.4.19). Catalysed by phosphoribosyl-AMP cyclohydrolase / phosphoribosyl-ATP pyrophosphohydrolase: SA104470976_00890.
Step 4: 5-(5-Phospho-D-ribosylaminoformimino)-1-(5-phosphoribosyl)-imidazole-4-carboxamide <=> N-(5'-Phospho-D-1'-ribulosylformimino)-5-amino-1-(5''-phospho-D-ribosyl)-4-imidazolecarboxamide (R04640, EC 5.3.1.16). Catalysed by phosphoribosylformimino-5-aminoimidazole carboxamide ribotide isomerase: hisA (SA104470976_00888).
Step 5: N-(5'-Phospho-D-1'-ribulosylformimino)-5-amino-1-(5''-phospho-D-ribosyl)-4-imidazolecarboxamide => D-erythro-1-(Imidazol-4-yl)glycerol 3-phosphate. N-(5'-Phospho-D-1'-ribulosylformimino)-5-amino-1-(5''-phospho-D-ribosyl)-4-imidazolecarboxamide + L-Glutamine <=> D-erythro-1-(Imidazol-4-yl)glycerol 3-phosphate + 1-(5'-Phosphoribosyl)-5-amino-4-imidazolecarboxamide + L-Glutamate (R04558, EC 4.3.2.10). Catalysed by imidazole glycerol-phosphate synthase subunit HisF: hisF_1 (SA104470976_00889); imidazole glycerol-phosphate synthase subunit HisH: hisH_1 (SA104470976_00887).
Step 6: D-erythro-1-(Imidazol-4-yl)glycerol 3-phosphate => 3-(Imidazol-4-yl)-2-oxopropyl phosphate. D-erythro-1-(Imidazol-4-yl)glycerol 3-phosphate <=> 3-(Imidazol-4-yl)-2-oxopropyl phosphate + H2O (R03457, EC 4.2.1.19). Catalysed by imidazoleglycerol-phosphate dehydratase / histidinol-phosphatase: hisB (SA104470976_00886).
Step 7: 3-(Imidazol-4-yl)-2-oxopropyl phosphate <=> L-Histidinol phosphate. L-Histidinol phosphate + 2-Oxoglutarate <=> 3-(Imidazol-4-yl)-2-oxopropyl phosphate + L-Glutamate (R03243, EC 2.6.1.9). Catalysed by histidinol-phosphate aminotransferase: hisC (SA104470976_00885).
Step 8: L-Histidinol phosphate => L-Histidinol. L-Histidinol phosphate + H2O <=> L-Histidinol + Orthophosphate (R03013, EC 3.1.3.15). Catalysed by imidazoleglycerol-phosphate dehydratase / histidinol-phosphatase: hisB.
Step 9: L-Histidinol => L-Histidinal. L-Histidinol + NAD+ <=> L-Histidinal + NADH + H+ (R03012, EC 1.1.1.23). Catalysed by histidinol dehydrogenase: hisD (SA104470976_00884).
Step 10: L-Histidinal => L-Histidine. L-Histidinal + H2O + NAD+ <=> L-Histidine + NADH + H+ (R01163, EC 1.1.1.23). Catalysed by histidinol dehydrogenase: hisD.

Histidine degradation, histidine => N-formiminoglutamate => glutamate (module M00045, complete in this genome)
Step 1: L-Histidine => Urocanate. L-Histidine <=> Urocanate + Ammonia (R01168, EC 4.3.1.3). Catalysed by histidine ammonia-lyase: hutH (SA104470976_00952).
Step 2: Urocanate => 4-Imidazolone-5-propanoate. 4-Imidazolone-5-propanoate <=> Urocanate + H2O (R02914, EC 4.2.1.49). Catalysed by urocanate hydratase: hutU (SA104470976_00953).
Step 3: 4-Imidazolone-5-propanoate => N-Formimino-L-glutamate. 4-Imidazolone-5-propanoate + H2O <=> N-Formimino-L-glutamate (R02288, EC 3.5.2.7). Catalysed by imidazolonepropionase: hutI (SA104470976_00955).
Step 4: N-Formimino-L-glutamate => N-Formyl-L-glutamate. Reaction R02286. No gene is listed for this step.
Step 5: N-Formyl-L-glutamate => L-Glutamate. Reaction R00525. No gene is listed for this step.
Alternative to steps 4-5: N-Formimino-L-glutamate => L-Glutamate. N-Formimino-L-glutamate + H2O <=> L-Glutamate + Formamide (R02285, EC 3.5.3.8). Catalysed by formiminoglutamase: hutG (SA104470976_00954).

Modules complete in this genome
Histidine biosynthesis, PRPP => histidine (M00026)
Histidine degradation, histidine => N-formiminoglutamate => glutamate (M00045)
